A KEGG organism pathway
Organism: Xenopus tropicalis (tropical clawed frog) (Eukaryotes > Animals > Amphibians > Anura)
The steps and any description are KEGG's general ones. This genome's genes are matched to them by orthology.

Reaction sequence 1:
Step 1: Propanoyl-CoA => (S)-Methylmalonyl-CoA. ATP + Propanoyl-CoA + HCO3- <=> ADP + Orthophosphate + (S)-Methylmalonyl-CoA (R01859, EC 6.4.1.3). Catalysed by propionyl-CoA carboxylase alpha subunit: pcca (100493552); propionyl-CoA carboxylase beta subunit: pccb (613054).
Step 2: (S)-Methylmalonyl-CoA <=> (R)-Methylmalonyl-CoA. (R)-Methylmalonyl-CoA <=> (S)-Methylmalonyl-CoA (R02765, EC 5.1.99.1). Catalysed by methylmalonyl-CoA/ethylmalonyl-CoA epimerase: mcee (448311).
Step 3: (R)-Methylmalonyl-CoA <=> Succinyl-CoA (R00833, EC 5.4.99.2). Catalysed by methylmalonyl-CoA mutase: mmut (100379804).

Reaction sequence 2 (genes listed for only part of it):
Step 1: Propanoyl-CoA <=> Propenoyl-CoA. Electron-transferring flavoprotein + Propanoyl-CoA <=> Reduced electron-transferring flavoprotein + Propenoyl-CoA (R04432, EC 1.3.8.1). Catalysed by butyryl-CoA dehydrogenase: acads (394882). Alternatively: Propanoyl-CoA + Oxygen <=> Propenoyl-CoA + Hydrogen peroxide (R12356, EC 1.3.3.6). Catalysed by acyl-CoA oxidase: acox3 (100380064), acox1 (548479).
Step 2: Propenoyl-CoA <=> 3-Hydroxypropionyl-CoA. 3-Hydroxypropionyl-CoA <=> Propenoyl-CoA + H2O (R03045, EC 4.2.1.17). Catalysed by enoyl-CoA hydratase: echs1 (448019); enoyl-CoA hydratase / 3-hydroxyacyl-CoA dehydrogenase / 3,2-trans-enoyl-CoA isomerase: ehhadh (100216115); enoyl-CoA hydratase / long-chain 3-hydroxyacyl-CoA dehydrogenase: hadha (394832).
Step 3: 3-Hydroxypropionyl-CoA => 3-Hydroxypropanoate. 3-Hydroxypropanoate + CoA <=> 3-Hydroxypropionyl-CoA + H2O (R03158, EC 3.1.2.4). Catalysed by 3-hydroxyisobutyryl-CoA hydrolase: hibch (548942).
Step 4: 3-Hydroxypropanoate <=> 3-Oxopropanoate. Reaction R01608. No gene is listed for this step.
Step 5: 3-Oxopropanoate => Acetyl-CoA. 3-Oxopropanoate + CoA + NAD+ <=> Acetyl-CoA + CO2 + NADH + H+ (R00705, EC 1.2.1.18, 1.2.1.27). Catalysed by malonate-semialdehyde dehydrogenase (acetylating) / methylmalonate-semialdehyde dehydrogenase: aldh6a1 (100491845). Alternatively: 3-Oxopropanoate + CoA + NADP+ <=> Acetyl-CoA + CO2 + NADPH + H+ (R00706, EC 1.2.1.18). Catalysed by malonate-semialdehyde dehydrogenase (acetylating) / methylmalonate-semialdehyde dehydrogenase: aldh6a1.

Further reactions:
- Propanoyl-CoA <=> Propionyladenylate. Propionyladenylate + CoA <=> AMP + Propanoyl-CoA (R00926, EC 6.2.1.1, 6.2.1.17). Catalysed by acetyl-CoA synthetase: acss1 (100485894), acss2 (100486264), acss2.2 (100492069); propionyl-CoA synthetase: acss3 (100489184).
- Propionyladenylate <=> Propanoate. ATP + Propanoate <=> Diphosphate + Propionyladenylate (R01354, EC 6.2.1.1, 6.2.1.17). Catalysed by acetyl-CoA synthetase: acss1, acss2, acss2.2; propionyl-CoA synthetase: acss3.
- Thiamin diphosphate + 2-Oxobutanoate => 2-(alpha-Hydroxypropyl)thiamine diphosphate. 2-Oxobutanoate + Thiamin diphosphate <=> 2-(alpha-Hydroxypropyl)thiamine diphosphate + CO2 (R10996, EC 1.2.4.4). Catalysed by 2-oxoisovalerate dehydrogenase E1 component subunit alpha: bckdha (100036656); 2-oxoisovalerate dehydrogenase E1 component subunit beta: bckdhb (100496384).
- 2-(alpha-Hydroxypropyl)thiamine diphosphate + Enzyme N6-(lipoyl)lysine <=> Enzyme N6-(S-propyldihydrolipoyl)lysine + Thiamin diphosphate (R10997, EC 1.2.4.4). Catalysed by 2-oxoisovalerate dehydrogenase E1 component subunit alpha: bckdha; 2-oxoisovalerate dehydrogenase E1 component subunit beta: bckdhb.
- Enzyme N6-(S-propyldihydrolipoyl)lysine => Enzyme N6-(dihydrolipoyl)lysine + Propanoyl-CoA. Propanoyl-CoA + Enzyme N6-(dihydrolipoyl)lysine <=> CoA + Enzyme N6-(S-propyldihydrolipoyl)lysine (R10998, EC 2.3.1.168). Catalysed by 2-oxoisovalerate dehydrogenase E2 component (dihydrolipoyl transacylase): dbt (549717).
- Enzyme N6-(dihydrolipoyl)lysine => Enzyme N6-(lipoyl)lysine. Enzyme N6-(dihydrolipoyl)lysine + NAD+ <=> Enzyme N6-(lipoyl)lysine + NADH + H+ (R07618, EC 1.8.1.4). Catalysed by dihydrolipoyl dehydrogenase: dld (100485480).
- beta-Alanine <=> 3-Oxopropanoate. beta-Alanine + 2-Oxoglutarate <=> 3-Oxopropanoate + L-Glutamate (R00908, EC 2.6.1.19). Catalysed by 4-aminobutyrate aminotransferase / (S)-3-amino-2-methylpropionate transaminase: abat (100158654).
- Acetyl-CoA => Malonyl-CoA. ATP + Acetyl-CoA + HCO3- <=> ADP + Orthophosphate + Malonyl-CoA (R00742, EC 6.4.1.2). Catalysed by acetyl-CoA carboxylase / biotin carboxylase 2: acacb (100192373); acetyl-CoA carboxylase / biotin carboxylase 1: acaca (100495654).
- Malonyl-CoA => Acetyl-CoA. Malonyl-CoA <=> Acetyl-CoA + CO2 (R00233, EC 4.1.1.9). Catalysed by malonyl-CoA decarboxylase: mlycd (100145491).
- (S)-Methylmalonyl-CoA => Propanoyl-CoA. (S)-Methylmalonyl-CoA <=> Propanoyl-CoA + CO2 (R00923, EC 4.1.1.-). Catalysed by ethylmalonyl-CoA/methylmalonyl-CoA decarboxylase: echdc1 (496886).
- (S)-Methylmalonate semialdehyde => Propanoyl-CoA. (S)-Methylmalonate semialdehyde + CoA + NAD+ <=> Propanoyl-CoA + CO2 + NADH + H+ (R00935, EC 1.2.1.27). Catalysed by malonate-semialdehyde dehydrogenase (acetylating) / methylmalonate-semialdehyde dehydrogenase: aldh6a1.
- Succinate <=> Succinyl-CoA. GTP + Succinate + CoA <=> GDP + Orthophosphate + Succinyl-CoA (R00432, EC 6.2.1.4). Catalysed by succinyl-CoA synthetase alpha subunit: suclg1 (594977); succinyl-CoA synthetase beta subunit: sucla2 (394842), suclg2 (496495).
- 2-Hydroxybutanoic acid <=> 2-Oxobutanoate. 2-Hydroxybutanoic acid + NAD+ <=> 2-Oxobutanoate + NADH + H+ (R01000, EC 1.1.1.27). Catalysed by L-lactate dehydrogenase: ldhb (394477), ldha (394758).

Name of this pathway: Propanoate metabolism - Xenopus tropicalis (tropical clawed frog)
KEGG pathway xtr00640
Class: Metabolism > Carbohydrate metabolism

Modules complete in this genome:
- Propanoyl-CoA metabolism, propanoyl-CoA => succinyl-CoA (M00741)
